Cysteine and methionine metabolism in Pseudomonas iridis
Subsystem of 2710587.3 (emmamglass/ProbioticsAndWomensHealth), a genome-scale metabolic model of Pseudomonas iridis. It holds 33 reactions and 43 genes.
The model file names no subsystems; reactions are grouped by the subsystem or pathway that their identifiers have in BiGG, VMH, KEGG or MetaCyc, so a group may be only a fragment of its pathway.
Gene identifiers with a prefix, such as pkr:AYO71_25000, appear to be sequence matches in KEGG and can belong to other species.

1. Serine Acetyltransferase, EC 2.3.1.30
   Acetyl-CoA + L-Serine <=> CoA + O-Acetyl-L-serine  (cytosol)
   Genes: pkr:AYO71_25000 or duc:UCH007_14590 or pkr:AYO71_04020

2. Cysteine Synthase, EC 2.5.1.47, 2.5.1.65
   H2S + O-Acetyl-L-serine => Acetate + L-Cysteine  (cytosol)
   Genes: bph:Bphy_7479 or ppuu:PputUW4_04003 or pkr:AYO71_08955 or pfla:Pflav_073950

3. O3-Acetyl-L-serine acetate-lyase (adding hydrogen sulfide), EC 2.5.1.47, 2.5.1.48
   H2S2O3 + O-Acetyl-L-serine <=> S-sulfocysteine + Acetate + H+  (cytosol)
   Genes: pfo:Pfl01_4219

4. CGT, EC 2.6.1.1, 2.6.1.3
   Mercaptopyruvate + L-Glutamate <=> L-Cysteine + 2-Oxoglutarate  (cytosol)
   Genes: pfo:Pfl01_1497 or sali:L593_13380

5. L-Cysteate:2-oxoglutarate aminotransferase, EC 2.6.1.1
   L-Cysteate + 2-Oxoglutarate <=> 3-Sulfopyruvate + L-Glutamate  (cytosol)
   Genes: pfo:Pfl01_1497 or sali:L593_13380

6. 3-Sulfino-L-Alanine:2-Oxoglutarate Aminotransferase, EC 2.6.1.1
   3-Sulfinoalanine + 2-Oxoglutarate <=> 3-Sulfinopyruvate + L-Glutamate  (cytosol)
   Genes: pfo:Pfl01_1497 or sali:L593_13380

7. 2-keto-4-methylthiobutyrate transamination, EC 2.6.1.5, 2.6.1.57
   4-methylthio 2-oxobutyrate + L-Glutamate <=> 2-Oxoglutarate + L-Methionine  (cytosol)
   Genes: pkr:AYO71_12320

8. L-Methionine methanethiol-lyase (deaminating), EC 4.4.1.11
   H2O + L-Methionine => MTTL + NH3 + 2-Oxobutyrate  (cytosol)
   Genes: cbi:CLJ_B0032

9. Methionine Adenosyltransferase, EC 2.5.1.6
   H2O + ATP + L-Methionine => Phosphate + PPi + S-Adenosyl-L-methionine + H+  (cytosol)
   Genes: pman:OU5_3908

10. S-Adenosyl-L-methionine:L-homocysteine S-methyltransferase, EC 2.1.1.10
   S-Adenosyl-L-methionine + Homocysteine => S-Adenosyl-homocysteine + L-Methionine + H+  (cytosol)
   Genes: ret:RHE_PC00163

11. S-Adenosyl-L-homocysteine homocysteinylribohydrolase, EC 3.2.2.9
   H2O + S-Adenosyl-homocysteine <=> S-Ribosylhomocysteine + Adenine  (cytosol)
   Genes: bagr:BA6348_10110

12. S-Methyl-5'-Thioadenosine:Phosphate S-Methyl-5-Thio-Alpha-D-Ribosyl-Transferase, EC 2.4.2.28
   methylthioribose-1-phosphate + Adenine => Phosphate + 5-Methylthioadenosine  (cytosol)
   Genes: tmr:Tmar_1098 or thef:E1B22_09150

13. Putrescine Aminopropyltransferase, EC 2.5.1.16
   S-Adenosylmethioninamine + Putrescine <=> 5-Methylthioadenosine + Spermidine + H+  (cytosol)
   Genes: pkr:AYO71_11580 or pphe:PP2015_629 or enm:EBS_0672

14. S-Adenosylmethioninamine:Spermidine 3-Aminopropyltransferase, EC 2.5.1.16, 2.5.1.22
   Spermine + H+ + 5-Methylthioadenosine <=> Spermidine + S-Adenosylmethioninamine  (cytosol)
   Genes: pkr:AYO71_11580 or pphe:PP2015_629 or enm:EBS_0672

15. 5'-methylthioadenosine nucleosidase, EC 3.2.2.16, 3.2.2.9
   H2O + 5-Methylthioadenosine <=> 5-Methylthio-D-ribose + Adenine  (cytosol)
   Genes: bagr:BA6348_10110

16. ADENOSYLHOMOCYSTEINASE-RXN, EC 3.3.1.1
   H2O + S-Adenosyl-homocysteine <=> Homocysteine + Adenosine  (cytosol)
   Genes: pke:DLD99_26895

17. 5-Methyltetrahydropteroyltriglutamate---Homocysteine S-Methyltransferase, EC 2.1.1.14
   Homocysteine + 5-Methyltetrahydropteroyltri-L-glutamate => L-Methionine + Tetrahydropteroyltri-L-glutamate  (cytosol)
   Genes: gry:D7I44_01340 or pke:DLD99_23055

18. L-methionine:oxidized-thioredoxin S-oxidoreductase, EC 1.8.4.13, 1.8.4.14
   H2O + L-Methionine + trdox <=> L-Methionine S-oxide + trdrd  (cytosol)
   Genes: pkr:AYO71_21700

19. 5-Methyltetrahydrofolate:L-homocysteine S-methyltransferase, EC 2.1.1.13
   Homocysteine + 5-Methyltetrahydrofolate <=> L-Methionine + Tetrahydrofolate  (cytosol)
   Genes: pke:DLD99_15705 or daa:AKL17_2636

20. DNA (cytosine-5-)-methyltransferase, EC 2.1.1.37
   DNA cytosine + S-Adenosyl-L-methionine <=> DNA 5-methylcytosine + S-Adenosyl-homocysteine + H+  (cytosol)
   Genes: plh:VT85_23895

21. Adenosylmethionine Decarboxylase, EC 4.1.1.50
   S-Adenosyl-L-methionine + H+ => CO2 + S-Adenosylmethioninamine  (cytosol)
   Genes: pfo:Pfl01_5109

22. L-Cysteine Hydrogen-Sulfide-Lyase (Deaminating; Pyruvate-Forming), EC 4.1.99.1, 4.4.1.1, 4.4.1.28
   H2O + L-Cysteine => NH3 + Pyruvate + H+ + H2S  (cytosol)
   Genes: pkr:AYO71_18265 or pfo:Pfl01_2696

23. L-Cystine L-Cysteine-Lyase (Deaminating), EC 4.4.1.1, 4.4.1.8
   L-Cystine + H2O <=> Thiocysteine + NH3 + Pyruvate  (cytosol)
   Genes: pkr:AYO71_18265 or pfo:Pfl01_2696

24. 3-Mercaptopyruvate:cyanide sulfurtransferase, EC 2.8.1.2
   Sulfite + Mercaptopyruvate <=> Pyruvate + H2S2O3  (cytosol)
   Genes: fha:CDV26_00945 or pkr:AYO71_01805 or pkr:AYO71_05305

25. Homoserine O-Succinyltransferase, EC 2.3.1.46
   L-Homoserine + Succinyl-CoA => O-Succinyl-L-homoserine + CoA  (cytosol)
   Genes: pkr:AYO71_01915 or alus:STSP2_00095

26. Acetyl-CoA:L-homoserine O-acetyltransferase, EC 2.3.1.31
   Acetyl-CoA + L-Homoserine => O-Acetyl-L-homoserine + CoA  (cytosol)
   Genes: pkr:AYO71_01915 or alus:STSP2_00095

27. L-Serine hydro-lyase (deaminating), EC 4.3.1.17
   L-Serine <=> Dehydroalanine + H2O  (cytosol)
   Genes: pke:DLD99_26695 or pkr:AYO71_07355 or pkr:AYO71_23915

28. 5-Methylthio-5-deoxy-D-ribose-1-phosphate ketol-isomerase, EC 5.3.1.23
   methylthioribose-1-phosphate <=> methylthioribulose-1-phosphate  (cytosol)
   Genes: pkr:AYO71_22405

29. S-Methyl-5-thio-D-ribulose-1-phosphate hydro-lyase, EC 4.2.1.109
   methylthioribulose-1-phosphate => 2,3-diketo5-methylthio-1-phosphopentane + H2O  (cytosol)
   Genes: pke:DLD99_09455

30. 5-(Methylthio)-2,3-Dioxopentyl-Phosphate Phosphohydrolase (Isomerizing), EC 3.1.3.77
   H2O + 2,3-diketo5-methylthio-1-phosphopentane => 1,2-dihydroxy-3-keto-5-methylthiopentene + Phosphate  (cytosol)
   Genes: pfo:Pfl01_1726

31. 1,2-Dihydroxy-5-(Methylthio)Pent-1-En-3-One:Oxygen Oxidoreductase, EC 1.13.11.54
   O2 + 1,2-dihydroxy-3-keto-5-methylthiopentene => Formate + 2 H+ + 4-methylthio 2-oxobutyrate  (cytosol)
   Genes: pkr:AYO71_11545

32. D-Cysteine Desulfhydrase, EC 4.4.1.15
   D-Cysteine + H2O => NH3 + Pyruvate + H+ + H2S  (cytosol)
   Genes: pfo:Pfl01_0245

33. Beta-cystathionase, EC 4.4.1.8
   H2O + (2R)-2-azaniumyl-4-{[(2R)-2-azaniumyl-2-carboxylatoethyl]sulfanyl}butanoate => NH3 + Pyruvate + Homocysteine  (cytosol)
   Genes: pfo:Pfl01_2696